Peptide metabolism in Lachnoanaerobaculum orale DSM 24553
Subsystem of AGORA2 Lachnoanaerobaculum orale DSM 24553, a genome-scale metabolic model of Lachnoanaerobaculum orale DSM 24553, version 2.01. It holds 18 reactions and 1 gene.
Reactions are grouped by the subsystem they have in other AGORA2 strains.

1. Hydrolysis of L-alanyl-L-aspartate (ALAASP1c), EC 3.4.11.23
   L-alanyl-L-aspartate + Water <-> L-alanine + L-aspartate  (cytoplasm)
   Genes: Lachnoanaerobaculum_orale_DSM_24553__.RAST.CDS.1716
   MetaNetX MNXR63966

2. Hydrolysis of L-alanyl-L-glutamine (ALAGLN1c), EC 3.4.11.23
   L-alanyl-L-glutamine + Water <-> L-alanine + L-glutamine  (cytoplasm)
   Genes: Lachnoanaerobaculum_orale_DSM_24553__.RAST.CDS.1716
   MetaNetX MNXR63967

3. Hydrolysis of L-alanyl-L-glutamate (ALAGLU1c), EC 3.4.11.23
   L-alanyl-L-glutamate + Water <-> L-alanine + L-glutamate  (cytoplasm)
   Genes: Lachnoanaerobaculum_orale_DSM_24553__.RAST.CDS.1716
   MetaNetX MNXR46338

4. Hydrolysis of L-alanylglycine (ALAGLY1c), EC 3.4.11.23
   L-alanylglycine + Water <-> L-alanine + Glycine  (cytoplasm)
   Genes: Lachnoanaerobaculum_orale_DSM_24553__.RAST.CDS.1716
   MetaNetX MNXR63968

5. Hydrolysis of L-alanyl-L-histidine (ALAHIS1c), EC 3.4.11.23
   L-alanyl-L-histidine + Water <-> L-alanine + L-histidine  (cytoplasm)
   Genes: Lachnoanaerobaculum_orale_DSM_24553__.RAST.CDS.1716
   MetaNetX MNXR63969

6. Hydrolysis of L-alanyl-L-leucine (ALALEU1c), EC 3.4.11.23
   L-alanyl-L-leucine + Water <-> L-alanine + L-leucine  (cytoplasm)
   Genes: Lachnoanaerobaculum_orale_DSM_24553__.RAST.CDS.1716
   MetaNetX MNXR14387

7. Hydrolysis of L-alanyl-L-threonine (ALATHR1c), EC 3.4.11.23
   L-alanyl-L-threonine + Water <-> L-alanine + L-threonine  (cytoplasm)
   Genes: Lachnoanaerobaculum_orale_DSM_24553__.RAST.CDS.1716
   MetaNetX MNXR80879

8. Hydrolysis of L-methionyl-L-alanine (METALA1c), EC 3.4.11.23
   Water + L-methionyl-L-alanine <-> L-alanine + L-methionine  (cytoplasm)
   Genes: Lachnoanaerobaculum_orale_DSM_24553__.RAST.CDS.1716
   MetaNetX MNXR80876

9. Hydrolysis of Glycyl-L-methionine (GLYMET1c), EC 3.4.11.23
   Glycyl-L-methionine + Water <-> Glycine + L-methionine  (cytoplasm)
   Genes: Lachnoanaerobaculum_orale_DSM_24553__.RAST.CDS.1716
   MetaNetX MNXR63965

10. Hydrolysis of Glycyl-L-asparagine (GLYASN1c), EC 3.4.11.23
   Glycyl-L-asparagine + Water <-> L-asparagine + Glycine  (cytoplasm)
   Genes: Lachnoanaerobaculum_orale_DSM_24553__.RAST.CDS.1716
   MetaNetX MNXR63971

11. Hydrolysis of Glycyl-L-aspartate (GLYASP1c), EC 3.4.11.23
   Glycyl-L-aspartate + Water <-> L-aspartate + Glycine  (cytoplasm)
   Genes: Lachnoanaerobaculum_orale_DSM_24553__.RAST.CDS.1716
   MetaNetX MNXR63975

12. Hydrolysis of Glycyl-L-glutamine (GLYGLN1c), EC 3.4.11.23
   Glycyl-L-glutamine + Water <-> L-glutamine + Glycine  (cytoplasm)
   Genes: Lachnoanaerobaculum_orale_DSM_24553__.RAST.CDS.1716
   MetaNetX MNXR63972

13. Hydrolysis of Glycyl-L-glutamate (GLYGLU1c), EC 3.4.11.23
   Glycyl-L-glutamate + Water <-> L-glutamate + Glycine  (cytoplasm)
   Genes: Lachnoanaerobaculum_orale_DSM_24553__.RAST.CDS.1716
   MetaNetX MNXR63973

14. Hydrolysis of Glycylleucine (GLYLEUHYDROc), EC 3.4.11.2
   Glycylleucine + Water <-> Glycine + L-leucine  (cytoplasm)
   Genes: Lachnoanaerobaculum_orale_DSM_24553__.RAST.CDS.1716
   MetaNetX MNXR100349

15. Hydrolysis of Glycylphenylalanine (GLYPHEHYc), EC 3.4.11.2
   Glycylphenylalanine + Water <-> Glycine + L-phenylalanine  (cytoplasm)
   Genes: Lachnoanaerobaculum_orale_DSM_24553__.RAST.CDS.1716
   MetaNetX MNXR100357

16. Hydrolysis of Prolylglycine (GLYPROPRO1c), EC 3.4.13.18
   Glycylproline + Water <-> Glycine + L-proline  (cytoplasm)
   Genes: Lachnoanaerobaculum_orale_DSM_24553__.RAST.CDS.1716
   MetaNetX MNXR100360

17. Hydrolysis of Glycyl-L-tyrosine (GLYTYR1c), EC 3.4.11.23
   Glycyl-L-tyrosine + Water <-> Glycine + L-tyrosine  (cytoplasm)
   Genes: Lachnoanaerobaculum_orale_DSM_24553__.RAST.CDS.1716
   MetaNetX MNXR29607

18. Gly-Cys aminopeptidase (AMPTASEGC)
   Gly-Cys + Water -> L-cysteine + Glycine  (cytoplasm)
   Genes: Lachnoanaerobaculum_orale_DSM_24553__.RAST.CDS.1716
   MetaNetX MNXR29604